MapMan bin: Cell wall organisation > cell wall proteins > hydroxyproline-rich glycoprotein activities > arabinogalactan-protein activities > classical arabinogalactan protein
Species: Davidia involucrata
Database: MapMan bin assignment (PLAZA 5.0)
Identifier: 21.4.1.1.1
Parent bin: Cell wall organisation > cell wall proteins > hydroxyproline-rich glycoprotein activities > arabinogalactan-protein activities

Genes assigned to this bin (8):
- Dinv09003
- Dinv31327
- Dinv32392
- Dinv32748
- Dinv38332
- Dinv43726
- Dinv44434
- Dinv44809
